# Protein modification > lipidation > glycophosphatidylinositol (GPI) anchor addition > GPI pre-assembly > GPI N-acetylglucosamine transferase complex > component PIG-C

Organism: Carpinus fangiana
Source: MapMan bin assignment (PLAZA 5.0)

Genes assigned to this bin (2):
- Cfa001129
- Cfa024382

Identifier: 18.3.4.1.1.2
Parent bin: Protein modification > lipidation > glycophosphatidylinositol (GPI) anchor addition > GPI pre-assembly > GPI N-acetylglucosamine transferase complex
